3-phenylpropanoate degradation in Mycobacterium fragae

Class: Aromatic compound metabolism. Proteins placed by automatic annotation (unreviewed entries).

Member: 3-carboxyethylcatechol 2,3-dioxygenase (EC 1.13.11.16). Genes: mhpB (AWC06_20170, A0A1X1UPB1)
  3-(2,3-dihydroxyphenyl)propanoate + O2 = (2Z,4E)-2-hydroxy-6-oxonona-2,4-dienedioate + H(+) [RHEA:23840]
  (2E)-3-(2,3-dihydroxyphenyl)prop-2-enoate + O2 = (2Z,4E,7E)-2-hydroxy-6-oxonona-2,4,7-trienedioate + H(+) [RHEA:25054]
Member: 3-(3-hydroxy-phenyl)propanoic acid hydroxylase (EC 1.14.13.127). Genes: mhpA (AWC06_20165, A0A1X1UPB6)
  3-(3-hydroxyphenyl)propanoate + NADH + O2 + H(+) = 3-(2,3-dihydroxyphenyl)propanoate + NAD(+) + H2O [RHEA:24785]
  (2E)-3-(3-hydroxyphenyl)prop-2-enoate + NADH + O2 + H(+) = (2E)-3-(2,3-dihydroxyphenyl)prop-2-enoate + NAD(+) + H2O [RHEA:27846]
